A KEGG organism pathway
Organism: Acinonyx jubatus (cheetah) (Eukaryotes > Animals > Mammals > Carnivora)
Derived from the reference map by orthology, which does not show that the pathway is active here.

## Interactions and regulation (reference wiring, genes placed by orthology)
- Key: -> activation, -| inhibition, => induced expression, =| repressed expression, --- binding, -+- dissociation, ..> indirect effect, -/- lost interaction, ... state change.
- TLR3 -> TICAM1
- TICAM1 -> TRAF3
- TRAF3 -> the complex of TBK1 + IKBKE
- the complex of TBK1 + IKBKE -> IRF7; IRF3 (phosphorylation)
- IRF7 -> IRF7; the complex of IRF7 + IRF3 (indirect effect)
- IRF7 => 106971015 [IFNA] group (106971015 [IFNA], 106971043 [IFNA], 106971134 [IFNA], 106989747 [IFNA], 128312015 [IFNA], 128312017 [IFNA], 128312193 [IFNA])
- the complex of IRF7 + IRF3 -> CREBBP/EP300
- CREBBP/EP300 => IFNB1
- IRF3 -> IRF3 (indirect effect)
- IRF3 -> CREBBP/EP300
- IFNB1 group (IFNB1, 106971015 [IFNA], 106971043 [IFNA], 106971134 [IFNA], 106989747 [IFNA], 128312015 [IFNA], 128312017 [IFNA], 128312193 [IFNA]) -> IFNAR1/IFNAR2
- IFNAR1/IFNAR2 -> JAK1; TYK2
- JAK1 -> the complex of STAT2 + STAT1
- the complex of STAT2 + STAT1 --- IRF9
- IRF9 => IRF7; EIF2AK2
- TYK2 -> the complex of STAT2 + STAT1
- FAS -> FADD
- FADD -> CASP8
- CASP8 -> BID
- BID -> BAX; BAK1
- BAK1 -> 106973875 [CYC] group (106973875 [CYC], 106982840 [CYC], 106986613 [CYC], 128316364 [CYC]) (indirect effect)
- 106973875 [CYC] group -> BAX (indirect effect)
- 106973875 [CYC] group -> CASP9
- CASP9 -> CASP3
- MAPK14 group (MAPK14, MAPK13, MAPK12, MAPK11) --- MAP2K6; MAPKAPK2
- MAPKAPK2 -| ZFP36 (phosphorylation)
- ZFP36 -> IL6; CSF2 (indirect effect)
- MAP2K6 --- MAPKAPK2
- MAPK14 group -> MAPKAPK2 (phosphorylation)
- TNFRSF1A -> TRADD
- TRADD -> TRAF2
- TRAF2 -> CHUK/IKBKB/IKBKG
- CHUK/IKBKB/IKBKG phosphorylates NFKBIA
- NFKB1/RELA -+- NFKBIA
- the complex of ATG14 + PIK3C3 + BECN1/BECN2 -> MAP1LC3B group (MAP1LC3B, MAP1LC3C, MAP1LC3A, 106972090 [MAP1LC], 106975556 [MAP1LC])
- ATG3 -> MAP1LC3B group
- TP53 => CDKN1A
- CDKN1A -| CDK4/CDK6
- CDK4/CDK6 phosphorylates RB1
- RB1 -+- E2F1/E2F2/E2F3
- GNB1 group (GNB1, GNB2, GNB3, GNB4, GNB5, GNG2, GNG3, GNG4, GNG5, GNG7, GNG8, GNG10, GNG11, GNG12, GNG14, GNG13, GNGT1, GNGT2, 113593204 [GNG3], 106970626 [GNG5]) -> PIK3CG/PIK3R6/PIK3R5; HRAS/KRAS/NRAS
- HRAS/KRAS/NRAS -> RAF1
- RAF1 -> MAP2K1/MAP2K2 (phosphorylation)
- MAP2K1/MAP2K2 -> MAPK3/MAPK1 (phosphorylation)
- MAPK3/MAPK1 -> HIF1A; FOS/JUN (phosphorylation)
- HIF1A => VEGFA; 113599163 [CXCL1_2_3]/113599166 [CXCL1_2_3]; FGF2
- FOS/JUN => PDGFB; VEGFA; ANGPT2; 113599163 [CXCL1_2_3]/113599166 [CXCL1_2_3]; FGF2
- PIK3CG/PIK3R6/PIK3R5 -> PREX1 (indirect effect)
- PREX1 -> RAC1
- RAC1 -> MAPK9/MAPK10/MAPK8 (indirect effect)
- MAPK9/MAPK10/MAPK8 -> NFKB1/RELA
- NFKB1/RELA => IL6; CXCL8; 113599163 [CXCL1_2_3]/113599166 [CXCL1_2_3]; FGF2
- SYK -> HRAS/KRAS/NRAS; PIK3CA group (PIK3CA, PIK3CB, PIK3CD, PIK3R2, PIK3R3, PIK3R1); PLCG2
- PIK3CA group -> Phosphatidylinositol-3,4,5-trisphosphate
- Phosphatidylinositol-3,4,5-trisphosphate -> AKT3/AKT2/AKT1
- AKT3/AKT2/AKT1 -> MTOR (indirect effect)
- AKT3/AKT2/AKT1 -> CHUK/IKBKB/IKBKG (phosphorylation)
- NFKBIA -+- NFKB1/RELA
- PLCG2 -> D-myo-Inositol 1,4,5-trisphosphate; Diacylglycerol
- D-myo-Inositol 1,4,5-trisphosphate -> ITPR1/ITPR2/ITPR3
- ITPR1/ITPR2/ITPR3 -> Calcium cation
- Calcium cation -> CALM3 group (CALM3, CALM2, CALML4, CALML6, CALM1, 106988135 [CALM], 106988136 [CALM])
- CALM3 group --- PPP3CB group (PPP3CB, PPP3CC, PPP3CA, PPP3R1, PPP3R2)
- PPP3CB group -> NFATC1 group (NFATC1, NFATC2, NFATC3, NFATC4) (dephosphorylation)
- NFATC1 group => RCAN1; 113599163 [CXCL1_2_3]/113599166 [CXCL1_2_3]; FGF2
- PLCG1 -> D-myo-Inositol 1,4,5-trisphosphate; Diacylglycerol
- MAP2K4/MAP2K7 -> MAPK9/MAPK10/MAPK8
- MAPK9/MAPK10/MAPK8 -> FOS/JUN (phosphorylation)
- IL6ST -> JAK2
- JAK2 -> STAT3
- GSK3B -| CTNNB1 (phosphorylation)
- CTNNB1 -> TCF7 group (TCF7, TCF7L1, TCF7L2, LEF1)
- TCF7 group => JUN; CREB1; CCND1; MYC

## Genes
- PIK3C3 (106972936): phosphatidylinositol 3-kinase catalytic subunit type 3 [K00914; EC 2.7.1.137]
- PIK3CA (106973880): phosphatidylinositol 4,5-bisphosphate 3-kinase catalytic subunit alpha isoform [K00922; EC 2.7.1.153]
- PIK3CB (106984265): phosphatidylinositol 4,5-bisphosphate 3-kinase catalytic subunit beta isoform isoform X1 [K00922; EC 2.7.1.153]
- PIK3CD (106984896): phosphatidylinositol 4,5-bisphosphate 3-kinase catalytic subunit delta isoform isoform X1 [K00922; EC 2.7.1.153]
- PLCG1 (106974495): 1-phosphatidylinositol 4,5-bisphosphate phosphodiesterase gamma-1 isoform X1 [K01116; EC 3.1.4.11]
- CDK4 (106975871): cyclin-dependent kinase 4 isoform X1 [K02089; EC 2.7.11.22]
- CDK6 (106969949): cyclin-dependent kinase 6 [K02091; EC 2.7.11.22]
- CTNNB1 (106966666): catenin beta 1 [K02105]
- BAX (106988699): apoptosis regulator BAX [K02159]
- CALM3 (106973635): calmodulin-3 [K02183]
- CALM2 (106977221): calmodulin-2 [K02183]
- CALML4 (106980445): LOW QUALITY PROTEIN: calmodulin-like protein 4 [K02183]
- CALML6 (106984637): calmodulin-like protein 6 isoform X1 [K02183]
- CALM1 (106987911): calmodulin-1 [K02183]
- 106988135: calmodulin-like [K02183]
- 106988136: calmodulin-like protein 3 [K02183]
- CASP3 (106979326): caspase-3 isoform X3 [K02187; EC 3.4.22.56]
- FADD (106982870): FAS-associated death domain protein [K02373]
- NFKB1 (106984704): nuclear factor NF-kappa-B p105 subunit [K02580]
- TCF7 (106984911): transcription factor 7 [K02620]
- PIK3R2 (106969150): phosphatidylinositol 3-kinase regulatory subunit beta [K02649]
- PIK3R3 (106973297): LOW QUALITY PROTEIN: phosphatidylinositol 3-kinase regulatory subunit gamma [K02649]
- PIK3R1 (106976917): phosphatidylinositol 3-kinase regulatory subunit alpha isoform X2 [K02649]
- HRAS (106987957): GTPase HRas isoform X1 [K02833]
- UBA52 (106969077): ubiquitin-60S ribosomal protein L40 [K02927]
- 128311958: LOW QUALITY PROTEIN: ubiquitin-60S ribosomal protein L40-like [K02927]
- 106973238: ubiquitin-40S ribosomal protein S27a-like [K02977]
- RPS27A (106976779): ubiquitin-40S ribosomal protein S27a [K02977]
- GSK3B (106968274): glycogen synthase kinase-3 beta isoform X2 [K03083; EC 2.7.11.26]
- TNFRSF1A (106965450): tumor necrosis factor receptor superfamily member 1A [K03158]
- TRADD (106971422): tumor necrosis factor receptor type 1-associated DEATH domain protein [K03171]
- TRAF2 (106989490): TNF receptor-associated factor 2 isoform X1 [K03173; EC 2.3.2.27]
- TRAF3 (106975974): TNF receptor-associated factor 3 [K03174]
- 106975430: complement C3 [K03990]
- 128314961: complement C3-like [K03990]
- 128314963: complement C3-like isoform X1 [K03990]
- 106969045: C-C chemokine receptor type 1-like [K04176]
- 106969178: C-C chemokine receptor type 3 [K04178]
- CCR4 (106989283): C-C chemokine receptor type 4 [K04179]
- CCR5 (106969043): C-C chemokine receptor type 5 [K04180]
- CCR8 (106966718): C-C chemokine receptor type 8 [K04183]
- GNG12 (106985197): guanine nucleotide-binding protein G(I)/G(S)/G(O) subunit gamma-12 [K04347]
- GNG14 (113596552): putative guanine nucleotide-binding protein G(I)/G(S)/G(O) subunit gamma-14 isoform X3 [K04347]
- PPP3CB (106970974): serine/threonine-protein phosphatase 2B catalytic subunit beta isoform isoform X1 [K04348; EC 3.1.3.16]
- PPP3CC (106981120): serine/threonine-protein phosphatase 2B catalytic subunit gamma isoform isoform X1 [K04348; EC 3.1.3.16]
- PPP3CA (106982482): protein phosphatase 3 catalytic subunit alpha isoform X1 [K04348; EC 3.1.3.16]
- RAF1 (106977129): RAF proto-oncogene serine/threonine-protein kinase isoform X1 [K04366; EC 2.7.11.1]
- MAP2K1 (106980282): dual specificity mitogen-activated protein kinase kinase 1 isoform X2 [K04368; EC 2.7.12.2]
- MAP2K2 (106975474): dual specificity mitogen-activated protein kinase kinase 2 [K04369; EC 2.7.12.2]
- MAPK3 (106969232): mitogen-activated protein kinase 3 isoform X2 [K04371; EC 2.7.11.24]
- MAPK1 (106990008): mitogen-activated protein kinase 1 [K04371; EC 2.7.11.24]
- MYC (106976895): Myc proto-oncogene protein [K04377]
- FOS (106974355): protein c-Fos [K04379]
- FAS (106980953): tumor necrosis factor receptor superfamily member 6 [K04390]
- RAC1 (106982604): ras-related C3 botulinum toxin substrate 1 isoform X2 [K04392]
- CASP8 (106987995): caspase-8 [K04398; EC 3.4.22.61]
- CASP9 (106975594): caspase-9 isoform X1 [K04399; EC 3.4.22.62]
- MAP2K4 (106986552): dual specificity mitogen-activated protein kinase kinase 4 isoform X1 [K04430; EC 2.7.12.2]
- MAP2K7 (106970785): dual specificity mitogen-activated protein kinase kinase 7 isoform X1 [K04431; EC 2.7.12.2]
- MAP2K6 (106988444): dual specificity mitogen-activated protein kinase kinase 6 isoform X1 [K04433; EC 2.7.12.2]
- MAPK9 (106969894): mitogen-activated protein kinase 9 isoform X1 [K04440; EC 2.7.11.24]
- MAPK10 (106970668): mitogen-activated protein kinase 10 isoform X3 [K04440; EC 2.7.11.24]
- MAPK8 (106989581): mitogen-activated protein kinase 8 isoform X1 [K04440; EC 2.7.11.24]
- MAPK14 (106972759): mitogen-activated protein kinase 14 isoform X1 [K04441; EC 2.7.11.24]
- MAPK13 (106972806): mitogen-activated protein kinase 13 isoform X1 [K04441; EC 2.7.11.24]
- MAPK12 (106987636): mitogen-activated protein kinase 12 isoform X1 [K04441; EC 2.7.11.24]
- MAPK11 (106987637): mitogen-activated protein kinase 11 isoform X1 [K04441; EC 2.7.11.24]
- MAPKAPK2 (106981771): MAP kinase-activated protein kinase 2 isoform X1 [K04443; EC 2.7.11.1]
- NFATC1 (106977679): nuclear factor of activated T-cells, cytoplasmic 1 [K04446]
- JAK2 (106968145): tyrosine-protein kinase JAK2 isoform X1 [K04447; EC 2.7.10.2]
- JUN (106974986): transcription factor AP-1 [K04448]
- TP53 (106972437): tumor protein p53 [K04451]
- AKT3 (106975558): RAC-gamma serine/threonine-protein kinase isoform X2 [K04456; EC 2.7.11.1]
- AKT2 (106979622): RAC-beta serine/threonine-protein kinase isoform X1 [K04456; EC 2.7.11.1]
- AKT1 (106985046): RAC-alpha serine/threonine-protein kinase [K04456; EC 2.7.11.1]
- CHUK (106966935): inhibitor of nuclear factor kappa-B kinase subunit alpha isoform X1 [K04467; EC 2.7.11.10]
- TCF7L1 (106978197): transcription factor 7-like 1 [K04490]
- TCF7L2 (106974119): transcription factor 7-like 2 [K04491]
- LEF1 (106983664): lymphoid enhancer-binding factor 1 [K04492]
- CREBBP (106978741): CREB-binding protein isoform X1 [K04498; EC 2.3.1.48]
- EP300 (106979918): histone acetyltransferase p300 [K04498; EC 2.3.1.48]
- CCND1 (106971167): G1/S-specific cyclin-D1 [K04503]
- GNB1 (106984654): guanine nucleotide-binding protein G(I)/G(S)/G(T) subunit beta-1 [K04536]
- GNB2 (106987417): guanine nucleotide-binding protein G(I)/G(S)/G(T) subunit beta-2 [K04537]
- GNB4 (106973885): guanine nucleotide-binding protein subunit beta-4 [K04538]
- GNB5 (106967264): guanine nucleotide-binding protein subunit beta-5 isoform X1 [K04539]
- GNG3 (106981725): guanine nucleotide-binding protein G(I)/G(S)/G(O) subunit gamma-3 [K04540]
- 113593204: guanine nucleotide-binding protein G(I)/G(S)/G(O) subunit gamma-3-like [K04540]
- GNG4 (106982557): guanine nucleotide-binding protein G(I)/G(S)/G(O) subunit gamma-4 isoform X3 [K04541]
- 106970626: LOW QUALITY PROTEIN: guanine nucleotide-binding protein G(I)/G(S)/G(O) subunit gamma-5 [K04542]
- GNG5 (106973348): guanine nucleotide-binding protein G(I)/G(S)/G(O) subunit gamma-5 [K04542]
- GNG7 (106989697): guanine nucleotide-binding protein G(I)/G(S)/G(O) subunit gamma-7 [K04543]
- GNG8 (113593434): guanine nucleotide-binding protein G(I)/G(S)/G(O) subunit gamma-8 [K04544]
- GNG10 (113592841): guanine nucleotide-binding protein G(I)/G(S)/G(O) subunit gamma-10 [K04545]
- GNG11 (106969997): guanine nucleotide-binding protein G(I)/G(S)/G(O) subunit gamma-11 [K04546]
- GNG13 (106977369): guanine nucleotide-binding protein G(I)/G(S)/G(O) subunit gamma-13 isoform X1 [K04547]
- GNGT1 (106969996): guanine nucleotide-binding protein G(T) subunit gamma-T1 [K04548]
- GNGT2 (106985188): guanine nucleotide-binding protein G(I)/G(S)/G(O) subunit gamma-T2 isoform X1 [K04549]
- STAT3 (106972608): signal transducer and activator of transcription 3 isoform X1 [K04692]
- IRF9 (106987855): interferon regulatory factor 9 [K04693]
- BID (106968455): BH3 interacting domain death agonist [K04726]
- NFKBIA (106965509): NF-kappa-B inhibitor alpha [K04734]
- RELA (106971136): transcription factor p65 [K04735]
- ITPR1 (106978946): inositol 1,4,5-triphosphate receptor type 1 [K04958]
- ITPR2 (106968786): inositol 1,4,5-triphosphate receptor type 2 [K04959]
- ITPR3 (106976077): inositol 1,4,5-triphosphate receptor type 3 [K04960]
- IL6ST (106975253): interleukin-6 receptor subunit beta isoform X1 [K05060]
- IFNAR1 (106966457): interferon receptor 1 [K05130]
- IFNAR2 (106966459): interferon receptor 2 [K05131]
- IFNGR1 (106985768): interferon gamma receptor 1 [K05132]
- TLR3 (106982233): toll-like receptor 3 [K05401]
- IL6 (106982277): interleukin 6 [K05405]
- TBK1 (106981360): serine/threonine-protein kinase TBK1 isoform X1 [K05410; EC 2.7.11.10]
- IRF3 (106983140): interferon regulatory factor 3 isoform X3 [K05411]
- CD86 (106984101): T-lymphocyte activation antigen CD86 isoform X2 [K05413]
- 106971015: interferon alpha [K05414]
- 106971043: interferon alpha [K05414]
- 106971134: interferon alpha [K05414]
- 106989747: interferon alpha [K05414]
- 128312015: interferon alpha [K05414]
- 128312017: interferon alpha [K05414]
- 128312193: interferon alpha [K05414]
- IFNB1 (106971145): interferon beta [K05415]
- CSF2 (106970701): granulocyte-macrophage colony-stimulating factor [K05427]
- VEGFA (106974016): vascular endothelial growth factor A [K05448]
- ANGPT2 (106982000): angiopoietin 2 [K05466]
- 113599163: growth-regulated alpha protein-like [K05505]
- 113599166: growth-regulated alpha protein-like isoform X2 [K05505]
- SRC (106974507): proto-oncogene tyrosine-protein kinase Src isoform X1 [K05704; EC 2.7.10.2]
- TICAM1 (113596324): toll-like receptor adapter molecule 1 [K05842]
- LYN (106982528): tyrosine-protein kinase Lyn isoform X3 [K05854; EC 2.7.10.2]
- SYK (106976132): tyrosine-protein kinase SYK isoform X1 [K05855; EC 2.7.10.2]
- PLCG2 (106984018): 1-phosphatidylinositol 4,5-bisphosphate phosphodiesterase gamma-2 isoform X1 [K05859; EC 3.1.4.11]
- CREB1 (106967098): cyclic AMP-responsive element-binding protein 1 isoform X3 [K05870]
- PPP3R1 (106967692): serine/threonine-protein phosphatase 2B regulatory subunit [K06268]
- PPP3R2 (106972076): serine/threonine-protein phosphatase 2B regulatory subunit [K06268]
- ICAM1 (106980319): intercellular adhesion molecule 1 isoform X1 [K06490]
- RB1 (106971960): retinoblastoma-associated protein isoform X1 [K06618]
- E2F3 (106987605): transcription factor E2F3 isoform X3 [K06620]
- CDKN1A (106972797): cyclin-dependent kinase inhibitor 1 [K06625]
- 106966627: class I histocompatibility antigen, Gogo-B*0101 alpha chain-like isoform X1 [K06751]
- 106966636: LOW QUALITY PROTEIN: DLA class I histocompatibility antigen, A9/A9 alpha chain-like [K06751]
- 106969978: H-2 class I histocompatibility antigen, Q10 alpha chain-like isoform X1 [K06751]
- 106975945: class I histocompatibility antigen, Gogo-B*0103 alpha chain [K06751]
- 106975947: HLA class I histocompatibility antigen, alpha chain G-like isoform X1 [K06751]
- 106984453: class I histocompatibility antigen, Gogo-B*0103 alpha chain isoform X1 [K06751]
- 128310960: DLA class I histocompatibility antigen, A9/A9 alpha chain-like isoform X1 [K06751]
- MTOR (106984907): serine/threonine-protein kinase mTOR isoform X2 [K07203; EC 2.7.11.1]
- IKBKB (106990012): inhibitor of nuclear factor kappa-B kinase subunit beta isoform X1 [K07209; EC 2.7.11.10]
- IKBKG (106988817): inhibitor of nuclear factor kappa-B kinase subunit gamma [K07210]
- IKBKE (106972924): inhibitor of nuclear factor kappa-B kinase subunit epsilon isoform X1 [K07211; EC 2.7.11.10]
- GNB3 (106965344): guanine nucleotide-binding protein G(I)/G(S)/G(T) subunit beta-3 [K07825]
- GNG2 (106981966): guanine nucleotide-binding protein G(I)/G(S)/G(O) subunit gamma-2 [K07826]
- KRAS (106968778): GTPase KRas isoform X1 [K07827]
- NRAS (106969596): GTPase NRas [K07828]
- HIF1A (106971299): hypoxia-inducible factor 1 alpha [K08268]
- BECN1 (106972618): beclin-1 isoform X1 [K08334]
- BECN2 (106975548): beclin-2 [K08334]
- ATG3 (106972282): ubiquitin-like-conjugating enzyme ATG3 [K08343]
- 106973875: cytochrome c [K08738]
- 106982840: cytochrome c [K08738]
- 106986613: cytochrome c [K08738]
- 128316364: cytochrome c [K08738]
- UBC (106978339): polyubiquitin-C [K08770]
- UBB (106981432): ubiquitin B/C [K08770]
- HCK (106974647): tyrosine-protein kinase HCK [K08893; EC 2.7.10.2]
- E2F2 (106977597): transcription factor E2F2 [K09389]
- IRF7 (106988905): interferon regulatory factor 7 [K09447]
- CXCL8 (106982166): interleukin 8 [K10030]
- CLEC2B (106965714): C-type lectin domain family 2 member B [K10071]
- 106972090: microtubule-associated proteins 1A/1B light chain 3B-like [K10435]
- MAP1LC3B (106973543): microtubule-associated proteins 1A/1B light chain 3B [K10435]
- 106975556: microtubule-associated proteins 1A/1B light chain 3C-like [K10435]
- MAP1LC3C (106975561): microtubule-associated proteins 1A/1B light chain 3C [K10435]
- MAP1LC3A (113602522): microtubule-associated proteins 1A/1B light chain 3A [K10435]
- JAK1 (106983739): tyrosine-protein kinase JAK1 [K11217; EC 2.7.10.2]
- TYK2 (106980310): non-receptor tyrosine-protein kinase TYK2 [K11219; EC 2.7.10.2]
- STAT1 (106979712): signal transducer and activator of transcription 1 [K11220]
- STAT2 (106986878): signal transducer and activator of transcription 2 [K11221]
- PTGS2 (106967086): prostaglandin G/H synthase 2 [K11987; EC 1.14.99.1]
- PREX1 (106984466): phosphatidylinositol-3,4,5-trisphosphate-dependent Rac exchanger 1 protein [K12365]
- BAK1 (106976101): Bcl-2 homologous antagonist/killer [K14021]
- ZFP36 (106979586): tristetraprolin [K15308]
- EIF2AK2 (106978970): interferon-induced, double-stranded RNA-activated protein kinase isoform X1 [K16195; EC 2.7.11.1]
- NFATC2 (106980384): nuclear factor of activated T-cells, cytoplasmic 2 [K17332]
- NFATC3 (106971949): nuclear factor of activated T-cells, cytoplasmic 3 [K17333]
- NFATC4 (106987847): nuclear factor of activated T-cells, cytoplasmic 4 [K17334]
- PDGFB (106981002): platelet-derived growth factor subunit B [K17386]
- E2F1 (106974609): transcription factor E2F1 isoform X2 [K17454]
- ATG14 (106984342): beclin 1-associated autophagy-related key regulator [K17889]
- RCAN1 (106966441): calcipressin-1 isoform X2 [K17901]
- FGF2 (106977090): fibroblast growth factor 2 [K18497]
- PIK3CG (106987833): phosphatidylinositol 4,5-bisphosphate 3-kinase catalytic subunit gamma isoform isoform X1 [K21289; EC 2.7.1.153]
- PIK3R6 (106972459): phosphoinositide 3-kinase regulatory subunit 6 isoform X1 [K21290]
- PIK3R5 (106972460): phosphoinositide 3-kinase regulatory subunit 5 isoform X1 [K21290]
- 106972228: cell surface glycoprotein CD200 receptor 1-like [K21668]

Name of this pathway: Kaposi sarcoma-associated herpesvirus infection - Acinonyx jubatus (cheetah)
KEGG pathway aju05167
Class: Human Diseases > Infectious disease: viral

Kaposi sarcoma-associated herpesvirus (KSHV), also known as human herpesvirus 8 (HHV-8), is the most recently identified human tumor virus, and is associated with the pathogenesis of Kaposi's sarcoma (KS), primary effusion lymphoma (PEL), and Multicentric Castleman's disease (MCD). Like all other herpesviruses, KSHV displays two modes of life cycle, latency and lytic replication, which are characterized by the patterns of viral gene expression. Genes expressed in latency (LANA, v-cyclin, v-FLIP, Kaposins A, B and C and viral miRNAs) are mainly thought to facilitate the establishment of life long latency in its host and survival against the host innate, and adaptive immune surveillance mechanisms. Among the viral proteins shown to be expressed during lytic replication are potent signaling molecules such as vGPCR, vIL6, vIRFs, vCCLs, K1 and K15, which have been implicated experimentally in the angiogenic and inflammatory phenotype observed in KS lesions. Several of these latent viral and lytic proteins are known to transform host cells, linking KSHV with the development of severe human malignancies.
